Clusters of the STRING functional association network
Organism: Oryza punctata

Insulin receptor recycling: A0A0E0JFQ4, A0A0E0JFQ5, A0A0E0JFQ6, A0A0E0JK06, A0A0E0JKJ0, A0A0E0JL16, A0A0E0JLY7, A0A0E0JN47, A0A0E0JQN4, A0A0E0JTY8, A0A0E0JW76, A0A0E0JW79, A0A0E0K0Y5, A0A0E0K421, A0A0E0K746, A0A0E0KBC1, A0A0E0KDB2, P15, A0A0E0KUR6, A0A0E0KUX3, A0A0E0KUX5, A0A0E0KVV7, A0A0E0KW98, A0A0E0KXJ3, A0A0E0L3V9, A0A0E0L6J3, A0A0E0LCT3, A0A0E0LEB8, A0A0E0LG59, A0A0E0LLZ6, A0A0E0LPV0, A0A0E0LRR4, A0A0E0M633, A0A0E0MCW7, A0A0E0MJU5, A0A0E0MK49
Insulin receptor recycling: A0A0E0JFQ5, A0A0E0JFQ6, A0A0E0JKJ0, A0A0E0JL16, A0A0E0JLY7, A0A0E0JN47, A0A0E0JQN4, A0A0E0JTY8, A0A0E0JW79, A0A0E0K0Y5, A0A0E0K421, A0A0E0K746, A0A0E0KBC1, A0A0E0KDB2, P15, A0A0E0KUR6, A0A0E0KVV7, A0A0E0KW98, A0A0E0KXJ3, A0A0E0L3V9, A0A0E0L6J3, A0A0E0LCT3, A0A0E0LEB8, A0A0E0LG59, A0A0E0LLZ6, A0A0E0LPV0, A0A0E0LRR4, A0A0E0M633, A0A0E0MCW7, A0A0E0MJU5, A0A0E0MK49
Insulin receptor recycling: A0A0E0JFQ6, A0A0E0JKJ0, A0A0E0JL16, A0A0E0JLY7, A0A0E0JN47, A0A0E0JQN4, A0A0E0JTY8, A0A0E0JW79, A0A0E0K0Y5, A0A0E0K421, A0A0E0K746, A0A0E0KBC1, A0A0E0KDB2, P15, A0A0E0KUR6, A0A0E0KVV7, A0A0E0KW98, A0A0E0KXJ3, A0A0E0L3V9, A0A0E0L6J3, A0A0E0LCT3, A0A0E0LEB8, A0A0E0LLZ6, A0A0E0LRR4, A0A0E0M633, A0A0E0MCW7
Proton-transporting V-type ATPase complex: A0A0E0JKJ0, A0A0E0JL16, A0A0E0JQN4, A0A0E0JW79, A0A0E0K421, A0A0E0K746, A0A0E0KUR6, A0A0E0KVV7, A0A0E0KW98, A0A0E0L6J3, A0A0E0LCT3, A0A0E0LLZ6, A0A0E0MCW7
Mixed, incl. Vacuolar proton-transporting V-type ATPase, V1 domain, and ATPase, V1 complex, subunit D: A0A0E0JKJ0, A0A0E0JL16, A0A0E0JW79, A0A0E0KVV7, A0A0E0L6J3, A0A0E0LCT3, A0A0E0LLZ6
ATPase-coupled ion transmembrane transporter activity: A0A0E0JFQ6, A0A0E0JLY7, A0A0E0JN47, A0A0E0JTY8, A0A0E0K0Y5, A0A0E0KBC1, P15, A0A0E0L3V9, A0A0E0LEB8, A0A0E0LRR4
Proton-transporting V-type ATPase, V1 domain, and ATPase, V1 complex, subunit D: A0A0E0JN47, A0A0E0K0Y5, P15, A0A0E0LEB8, A0A0E0LRR4
Proton-transporting ATP synthase complex, catalytic core F(1), and Pyrophosphate hydrolysis: A0A0E0JM25, A0A0E0JMK0, A0A0E0JRG4, A0A0E0JT92, A0A0E0JUA8, A0A0E0K453, A0A0E0K5A4, A0A0E0K5P4, A0A0E0K6B8, A0A0E0K7H4, A0A0E0KC17, A0A0E0KIR5, A0A0E0KW57, A0A0E0KX41, A0A0E0L0P2, A0A0E0L314, A0A0E0L5G3, A0A0E0L5U1, A0A0E0L674, A0A0E0LDZ4, A0A0E0LFN1, A0A0E0LI25, A0A0E0LKI5, A0A0E0LKI6, A0A0E0LKW4, A0A0E0LSS0, A0A0E0LSW5, A0A0E0LVY9, A0A0E0M6G9, A0A0E0M7I9, A0A0E0MB67, A0A0E0MN08
Proton-transporting ATP synthase complex, catalytic core F(1), and Pyrophosphate hydrolysis: A0A0E0JM25, A0A0E0JMK0, A0A0E0JRG4, A0A0E0JT92, A0A0E0JUA8, A0A0E0K453, A0A0E0K5A4, A0A0E0K5P4, A0A0E0K7H4, A0A0E0KC17, A0A0E0KIR5, A0A0E0KW57, A0A0E0L0P2, A0A0E0L5G3, A0A0E0L5U1, A0A0E0L674, A0A0E0LDZ4, A0A0E0LFN1, A0A0E0LKI5, A0A0E0LKI6, A0A0E0LKW4, A0A0E0LSW5, A0A0E0LVY9, A0A0E0M6G9, A0A0E0MB67, A0A0E0MN08
Proton-transporting ATP synthase complex, catalytic core F(1), and GBF-interacting protein 1, N-terminal: A0A0E0JM25, A0A0E0JMK0, A0A0E0JT92, A0A0E0K5A4, A0A0E0KC17, A0A0E0KIR5, A0A0E0L5G3, A0A0E0L5U1, A0A0E0L674, A0A0E0LDZ4, A0A0E0LFN1, A0A0E0LKI5, A0A0E0LKI6, A0A0E0LKW4, A0A0E0LSW5, A0A0E0LVY9, A0A0E0M6G9, A0A0E0MB67, A0A0E0MN08
Mitochondrial proton-transporting ATP synthase complex, catalytic sector F(1), and Proton-transporting ATP synthase, stator stalk: A0A0E0JM25, A0A0E0JMK0, A0A0E0KIR5, A0A0E0L5G3, A0A0E0LDZ4, A0A0E0LKI5, A0A0E0LKW4, A0A0E0LSW5, A0A0E0LVY9, A0A0E0M6G9
Proton motive force-driven mitochondrial ATP synthesis, and Proton-transporting ATP synthase, stator stalk: A0A0E0L5G3, A0A0E0LDZ4, A0A0E0LKI5, A0A0E0LSW5, A0A0E0LVY9
ATPase, F1/V1/A1 complex, alpha/beta subunit, N-terminal domain superfamily, and ATPase, OSCP/delta subunit, conserved site: A0A0E0JT92, A0A0E0K5A4, A0A0E0KC17, A0A0E0L674, A0A0E0MN08
Pyrophosphate hydrolysis, and P-type ATPase, subfamily IIIA: A0A0E0JUA8, A0A0E0K453, A0A0E0K5P4, A0A0E0K7H4, A0A0E0KW57
Ion transport by P-type ATPases, and Proton export across plasma membrane: A0A0E0JH23, A0A0E0JK34, A0A0E0JTF8, A0A0E0JVV8, A0A0E0JW52, A0A0E0JW64, A0A0E0JW94, A0A0E0JWU2, A0A0E0K370, A0A0E0K7L6, A0A0E0K814, A0A0E0K8Z0, A0A0E0K9J8, A0A0E0KA79, A0A0E0KC48, A0A0E0KD70, A0A0E0KEI1, A0A0E0KG22, A0A0E0KGB3, A0A0E0KGY6, A0A0E0KHL8, A0A0E0KIL6, A0A0E0KJV3, A0A0E0KPC8, A0A0E0KTQ8, A0A0E0KUV2, A0A0E0KXD4, A0A0E0KXV8, A0A0E0L006, A0A0E0L2C3, A0A0E0L492, A0A0E0L4X0, A0A0E0L735, A0A0E0L8L5, A0A0E0LAF8, A0A0E0LBR6, A0A0E0LCS0, A0A0E0LEE4, A0A0E0LEF1, A0A0E0LEM4, A0A0E0LEX7, A0A0E0LF99, A0A0E0LIQ4, A0A0E0LNI9, A0A0E0LUG7, A0A0E0LW61, A0A0E0LWW8, A0A0E0M4J5, A0A0E0M7L8, A0A0E0MC93, A0A0E0MF64, A0A0E0MFI9, A0A0E0MFJ2, A0A0E0MFJ3, A0A0E0MJF1, A0A0E0MP46, A0A0E0MQ33
Ion transport by P-type ATPases, and Proton export across plasma membrane: A0A0E0JTF8, A0A0E0JVV8, A0A0E0JW52, A0A0E0JW64, A0A0E0JW94, A0A0E0JWU2, A0A0E0K370, A0A0E0K7L6, A0A0E0K814, A0A0E0K8Z0, A0A0E0K9J8, A0A0E0KC48, A0A0E0KEI1, A0A0E0KGB3, A0A0E0KGY6, A0A0E0KHL8, A0A0E0KIL6, A0A0E0KJV3, A0A0E0KPC8, A0A0E0KTQ8, A0A0E0KUV2, A0A0E0KXD4, A0A0E0KXV8, A0A0E0L006, A0A0E0L2C3, A0A0E0L492, A0A0E0L4X0, A0A0E0L735, A0A0E0L8L5, A0A0E0LAF8, A0A0E0LBR6, A0A0E0LCS0, A0A0E0LEE4, A0A0E0LEF1, A0A0E0LEX7, A0A0E0LF99, A0A0E0LIQ4, A0A0E0LNI9, A0A0E0LUG7, A0A0E0LW61, A0A0E0LWW8, A0A0E0M4J5, A0A0E0M7L8, A0A0E0MC93, A0A0E0MF64, A0A0E0MFI9, A0A0E0MFJ2, A0A0E0MFJ3, A0A0E0MJF1, A0A0E0MP46, A0A0E0MQ33
P-type ion transporter activity: A0A0E0JVV8, A0A0E0JW52, A0A0E0JW94, A0A0E0JWU2, A0A0E0K370, A0A0E0K7L6, A0A0E0K9J8, A0A0E0KC48, A0A0E0KEI1, A0A0E0KGB3, A0A0E0KGY6, A0A0E0KIL6, A0A0E0KTQ8, A0A0E0KUV2, A0A0E0KXV8, A0A0E0L2C3, A0A0E0L492, A0A0E0L735, A0A0E0LAF8, A0A0E0LEF1, A0A0E0LEX7, A0A0E0LF99, A0A0E0LIQ4, A0A0E0LNI9, A0A0E0LW61, A0A0E0LWW8, A0A0E0MC93, A0A0E0MFI9, A0A0E0MFJ2, A0A0E0MFJ3, A0A0E0MJF1, A0A0E0MP46, A0A0E0MQ33
P-type ion transporter activity: A0A0E0JVV8, A0A0E0JW52, A0A0E0JW94, A0A0E0JWU2, A0A0E0K370, A0A0E0K7L6, A0A0E0K9J8, A0A0E0KC48, A0A0E0KEI1, A0A0E0KGB3, A0A0E0KIL6, A0A0E0KTQ8, A0A0E0KUV2, A0A0E0KXV8, A0A0E0L2C3, A0A0E0L492, A0A0E0LAF8, A0A0E0LEF1, A0A0E0LEX7, A0A0E0LF99, A0A0E0LIQ4, A0A0E0LW61, A0A0E0LWW8, A0A0E0MC93, A0A0E0MFI9, A0A0E0MFJ2, A0A0E0MFJ3, A0A0E0MJF1
P-type ion transporter activity: A0A0E0JVV8, A0A0E0JW52, A0A0E0JW94, A0A0E0JWU2, A0A0E0K370, A0A0E0K7L6, A0A0E0K9J8, A0A0E0KC48, A0A0E0KEI1, A0A0E0KGB3, A0A0E0KIL6, A0A0E0KTQ8, A0A0E0KUV2, A0A0E0KXV8, A0A0E0L2C3, A0A0E0L492, A0A0E0LEF1, A0A0E0LIQ4, A0A0E0LW61, A0A0E0LWW8, A0A0E0MFJ2
Heavy-metal-associated, conserved site, and P-type calcium transporter activity: A0A0E0JVV8, A0A0E0JW52, A0A0E0JW94, A0A0E0JWU2, A0A0E0K370, A0A0E0K9J8, A0A0E0KEI1, A0A0E0KGB3, A0A0E0KIL6, A0A0E0KTQ8, A0A0E0KUV2, A0A0E0KXV8, A0A0E0L2C3, A0A0E0LEF1, A0A0E0LW61, A0A0E0MFJ2
Heavy-metal-associated, conserved site, and Cation transporter/ATPase, N-terminus: A0A0E0JVV8, A0A0E0JW52, A0A0E0JWU2, A0A0E0K370, A0A0E0K9J8, A0A0E0KEI1, A0A0E0KTQ8, A0A0E0LEF1, A0A0E0LW61, A0A0E0MFJ2
Heavy-metal-associated, conserved site: A0A0E0JWU2, A0A0E0K9J8, A0A0E0KTQ8, A0A0E0LEF1, A0A0E0LW61
Leucine rich repeat 4, and Leucine Rich Repeat: A0A0E0JXM1, A0A0E0M6V7, A0A0E0MDI8, A0A0E0MGC9, A0A0E0MHU2
Cation transporting ATPase, C-terminus, and P-type zinc transporter activity: A0A0E0K7L6, A0A0E0KC48, A0A0E0L492, A0A0E0LIQ4, A0A0E0LWW8
P-type zinc transporter activity, and Cation transporter/ATPase, N-terminus: A0A0E0LAF8, A0A0E0LEX7, A0A0E0LF99, A0A0E0MFI9, A0A0E0MFJ3
CDC50/LEM3 family, and P-type ATPase, C-terminal: A0A0E0JTF8, A0A0E0JW64, A0A0E0K814, A0A0E0KXD4, A0A0E0L4X0, A0A0E0LBR6, A0A0E0LCS0, A0A0E0LEE4, A0A0E0LUG7, A0A0E0M4J5, A0A0E0M7L8, A0A0E0MF64
CDC50/LEM3 family, and P-type ATPase, C-terminal: A0A0E0JW64, A0A0E0K814, A0A0E0KXD4, A0A0E0L4X0, A0A0E0M7L8, A0A0E0MF64
Mixed, incl. Response to insect, and Structural constituent of cell wall: A0A0E0JH48, A0A0E0KRW1, A0A0E0KZD7, A0A0E0LCE8, A0A0E0LFD8, A0A0E0LKC6, A0A0E0MA53, A0A0E0MDI6
Gdt1 family, and Stem cell fate commitment: A0A0E0JFP9, A0A0E0KW33, A0A0E0L2C5, A0A0E0LV56, A0A0E0MP45
Ion gated channel activity, and Phenylcoumaran benzylic ether reductase-like: A0A0E0JDG3, A0A0E0JG52, A0A0E0JJS8, A0A0E0JTN2, A0A0E0LBM0, A0A0E0MB81
Endoplasmic reticulum membrane organization, and Steroid binding: A0A0E0JN10, A0A0E0JTB3, A0A0E0JVC5, A0A0E0JZ67, A0A0E0K2V9, A0A0E0K2X9, A0A0E0K321, A0A0E0K772, A0A0E0KBX0, A0A0E0KD17, A0A0E0KHZ9, A0A0E0KLJ4, A0A0E0KT86, A0A0E0KTN8, A0A0E0KYC6, A0A0E0L0E0, A0A0E0LJF9, A0A0E0LM65, A0A0E0LR38, A0A0E0LRC3, A0A0E0LRD2, A0A0E0LWX3, A0A0E0LZ77, A0A0E0M9E4, A0A0E0M9E5, A0A0E0M9H9, A0A0E0MAF1, A0A0E0MAJ7, A0A0E0MEN5, A0A0E0MLF2
Vesicle-associated membrane-protein-associated protein, and B-cell receptor-associated protein 29/31: A0A0E0JZ67, A0A0E0K2V9, A0A0E0K2X9, A0A0E0K321, A0A0E0K772, A0A0E0KD17, A0A0E0KLJ4, A0A0E0KYC6, A0A0E0L0E0, A0A0E0LJF9, A0A0E0LR38, A0A0E0M9E4, A0A0E0M9E5, A0A0E0M9H9, A0A0E0MAF1, A0A0E0MEN5
B-cell receptor-associated protein 29/31, and Endoplasmic reticulum localization: A0A0E0JZ67, A0A0E0K2V9, A0A0E0K321, A0A0E0K772, A0A0E0KLJ4, A0A0E0KYC6, A0A0E0L0E0, A0A0E0LJF9, A0A0E0LR38, A0A0E0MAF1
B-cell receptor-associated protein 29/31, and Endoplasmic reticulum localization: A0A0E0JZ67, A0A0E0K321, A0A0E0K772, A0A0E0KLJ4, A0A0E0LR38
Oxysterol-binding protein, and Endoplasmic reticulum localization: A0A0E0JN10, A0A0E0JTB3, A0A0E0KBX0, A0A0E0KHZ9, A0A0E0KT86, A0A0E0LM65, A0A0E0LRC3, A0A0E0LRD2, A0A0E0LWX3, A0A0E0LZ77, A0A0E0MAJ7, A0A0E0MLF2
Oxysterol-binding protein, and NAD+ nucleosidase activity: A0A0E0KBX0, A0A0E0KT86, A0A0E0LM65, A0A0E0LRC3, A0A0E0LZ77, A0A0E0MLF2
Cation/H+ exchanger, and Mechanosensitive ion channel: A0A0E0JGN6, A0A0E0JQA1, A0A0E0JUK4, A0A0E0JZ01, A0A0E0K3M7, A0A0E0K7E7, A0A0E0KDA7, A0A0E0KFD4, A0A0E0KHK0, A0A0E0KL01, A0A0E0KUA3, A0A0E0KY67, A0A0E0KYH3, A0A0E0L0G7, A0A0E0L3Q3, A0A0E0L3Y7, A0A0E0L660, A0A0E0L937, A0A0E0LCN7, A0A0E0LFA8, A0A0E0LN37, A0A0E0LPH5, A0A0E0LXR4, A0A0E0LZC6, A0A0E0M2M1, A0A0E0M427, A0A0E0MBV5, A0A0E0MHN3, A0A0E0MJ15, A0A0E0MMN6, A0A0E0MPM4, A0A0E0MQ48
Cation/H+ exchanger, and Mechanosensitive ion channel: A0A0E0JQA1, A0A0E0JZ01, A0A0E0K3M7, A0A0E0K7E7, A0A0E0KDA7, A0A0E0KFD4, A0A0E0KHK0, A0A0E0KL01, A0A0E0KUA3, A0A0E0KY67, A0A0E0KYH3, A0A0E0L0G7, A0A0E0L3Q3, A0A0E0L660, A0A0E0L937, A0A0E0LCN7, A0A0E0LFA8, A0A0E0LPH5, A0A0E0LXR4, A0A0E0LZC6, A0A0E0M2M1, A0A0E0M427, A0A0E0MBV5, A0A0E0MHN3, A0A0E0MJ15, A0A0E0MPM4, A0A0E0MQ48
Cation/H+ exchanger, and Mechanosensitive ion channel: A0A0E0K3M7, A0A0E0K7E7, A0A0E0KFD4, A0A0E0KL01, A0A0E0KUA3, A0A0E0L0G7, A0A0E0L3Q3, A0A0E0L937, A0A0E0LCN7, A0A0E0LXR4, A0A0E0LZC6, A0A0E0M2M1, A0A0E0M427, A0A0E0MBV5, A0A0E0MHN3, A0A0E0MJ15, A0A0E0MQ48
Mixed, incl. Mechanosensitive ion channel, and Na+/H+ exchanger: A0A0E0K3M7, A0A0E0K7E7, A0A0E0KFD4, A0A0E0KUA3, A0A0E0L3Q3, A0A0E0L937, A0A0E0LZC6, A0A0E0M2M1, A0A0E0M427, A0A0E0MBV5, A0A0E0MHN3, A0A0E0MJ15
